Organism: Prasinoderma coloniale
Source: MapMan bin assignment (PLAZA 5.0)

Genes assigned to this bin (1):
- PRCOL_00001223

MapMan bin: Protein biosynthesis > organelle machinery > plastidial ribosome > large ribosomal subunit proteome > component psRPL33
Identifier: 17.7.2.1.28
Parent bin: Protein biosynthesis > organelle machinery > plastidial ribosome > large ribosomal subunit proteome
